MapMan bin: Carbohydrate metabolism > oxidative pentose phosphate pathway > non-oxidative phase > transaldolase
Species: Zea mays
Database: MapMan bin assignment (PLAZA 5.0)
Identifier: 3.9.2.4
Parent bin: Carbohydrate metabolism > oxidative pentose phosphate pathway > non-oxidative phase

Genes assigned to this bin (2):
- LOC100284307 (transaldolase 2)
- LOC100284080 (uncharacterized LOC100284080)
